A KEGG organism pathway
Organism: Streptococcus parapneumoniae (Prokaryotes > Bacteria > Bacilli > Streptococcus)
The steps and any description are KEGG's general ones. This genome's genes are matched to them by orthology.
Only part of this genome's gene assignments is listed here.

Genes:
  dnaK (SP4011_17770): molecular chaperone DnaK [K04043]
  groL (SP4011_03500): chaperonin GroEL [K04077; EC 5.6.1.7]

This pathway is Integrated stress response (ISR) signaling pathway - Streptococcus parapneumoniae.
KEGG pathway spam04156
Class: Cellular Processes > Cell growth and death
